Organism: Beta vulgaris
Source: MapMan bin assignment (PLAZA 5.0)

Catalytic subunit REV3 (1):
EL10Ac4g09369

MapMan bin: DNA damage response > DNA repair polymerase activities > DNA polymerase zeta heterodimer
Identifier: 14.2.6
Parent bin: DNA damage response > DNA repair polymerase activities
Child terms with annotated genes: DNA damage response > DNA repair polymerase activities > DNA polymerase zeta heterodimer > catalytic subunit REV3 (1)
